Organism: Formivibrio citricus. Proteins placed by automatic annotation (unreviewed entries).

Sub-pathway: spermidine from putrescine
Step 1 of 1: spermidine synthase (EC 2.5.1.16). Genes: speE (SAMN05660284_01826, A0A1I5A6B5)
  S-adenosyl 3-(methylsulfanyl)propylamine + putrescine = S-methyl-5'-thioadenosine + spermidine + H(+) [RHEA:12721]

Pathway: spermidine biosynthesis (amine and polyamine biosynthesis) in Formivibrio citricus.
